MapMan bin: Nutrient uptake > nitrogen assimilation > nitrate uptake system > nitrate transceptor (NRT1.1)
Species: Daucus carota
Database: MapMan bin assignment (PLAZA 5.0)
Identifier: 25.1.2.1
Parent bin: Nutrient uptake > nitrogen assimilation > nitrate uptake system

Genes assigned to this bin (4):
DCAR_027791, DCAR_008470, DCAR_008469, DCAR_006816
